(R)-pantothenate biosynthesis in Epilithonimonas hispanica

Class: Cofactor biosynthesis. Proteins placed by automatic annotation (unreviewed entries).

Sub-pathway: (R)-pantoate from 3-methyl-2-oxobutanoate
Step 1 of 2: 3-methyl-2-oxobutanoate hydroxymethyltransferase (EC 2.1.2.11). Genes: panB (DRF58_06585, A0A3D9CZU9)
  (6R)-5,10-methylene-5,6,7,8-tetrahydrofolate + 3-methyl-2-oxobutanoate + H2O = 2-dehydropantoate + (6S)-5,6,7,8-tetrahydrofolate [RHEA:11824]

Sub-pathway: beta-alanine from L-aspartate
Step 1 of 1: aspartate 1-decarboxylase (EC 4.1.1.11). Genes: panD (DRF58_10385, A0A3D9CWU5)
  L-aspartate + H(+) = beta-alanine + CO2 [RHEA:19497]

Sub-pathway: (R)-pantothenate from (R)-pantoate and beta-alanine
Step 1 of 1: pantoate--beta-alanine ligase (AMP-forming) (EC 6.3.2.1). Genes: panC (DRF58_00965, A0A3D9D4M7)
  (R)-pantoate + beta-alanine + ATP = (R)-pantothenate + AMP + diphosphate + H(+) [RHEA:10912]
